C-type lectin receptor signaling pathway - Acanthisitta chloris (rifleman)
KEGG pathway achl04625
Organism: Acanthisitta chloris (rifleman) (Eukaryotes > Animals > Birds > Passeriformes)
Derived from the reference map by orthology, which does not show that the pathway is active here.
Class: Organismal Systems > Immune system

C-type lectin receptors (CLRs) are a large superfamily of proteins characterized by the presence of one or more C-type lectin-like domains (CTLDs). CLRs function as pattern-recognition receptors (PRRs) for pathogen-derived ligands in dendric cells, macrophages, neutrophils, etc., such as Dectin-1 and Dectin-2 for recognition of fungi-derived B-glucan and high mannose-type carbohydrates. Upon ligand binding, CLRs stimulate intracellular signaling cascades that induce the production of inflammatory cytokines and chemokines, consequently triggering innate and adaptive immunity to pathogens.

Interactions and regulation (reference wiring, genes placed by orthology):
  HRAS group (HRAS, KRAS, MRAS, RRAS2, 103811226 [NRAS]) activates RAF1.
  SYK activates 103803834 [PLCG2].
  SYK binds PTPN11/103807112 [PTPN11].
  SYK indirectly activates MAP3K14 by phosphorylation.
  103803834 [PLCG2] activates D-myo-Inositol 1,4,5-trisphosphate and Diacylglycerol.
  D-myo-Inositol 1,4,5-trisphosphate activates 103800315 [ITPR1]/103805612 [ITPR2]/103804766 [ITPR3].
  MAP3K14 activates CHUK by phosphorylation.
  CHUK activates NFKB2 by phosphorylation.
  Calcium cation activates CALML4 group (CALML4, CALM2, 103799168 [CALM], 103803500 [CALM]).
  CALML4 group activates PPP3CB group (PPP3CB, PPP3R1, 103797355 [PPP3C], 103802795 [PPP3C]).
  PPP3CB group activates NFATC1 group (NFATC1, NFATC2, NFATC3, 103809612 [NFATC1]) by dephosphorylation.
  NFATC1 group induces expression of IL10 and PTGS2.

Genes:
  HRAS (103801883): GTPase HRas [K02833]
  KRAS (103804109): GTPase KRas isoform X1 [K07827]
  103811226: GTPase NRas [K07828]
  MRAS (103810142): ras-related protein M-Ras [K07831]
  RRAS2 (103798509): ras-related protein R-Ras2 [K07830]
  RAF1 (103811193): RAF proto-oncogene serine/threonine-protein kinase [K04366; EC 2.7.11.1]
  IL12A (103802304): interleukin-12 subunit alpha [K05406]
  IL12B (103806855): interleukin-12 subunit beta [K05425]
  IL1B (103811428): interleukin-1 beta [K04519]
  SYK (103799831): tyrosine-protein kinase SYK [K05855; EC 2.7.10.2]
  PTPN11 (103804076): tyrosine-protein phosphatase non-receptor type 11 [K07293; EC 3.1.3.48]
  103807112: tyrosine-protein phosphatase non-receptor type 11-like [K07293; EC 3.1.3.48]
  MAP3K14 (103811582): mitogen-activated protein kinase kinase kinase 14 [K04466; EC 2.7.11.25]
  CHUK (103805825): inhibitor of nuclear factor kappa-B kinase subunit alpha [K04467; EC 2.7.11.10]
  NFKB2 (103806362): nuclear factor NF-kappa-B p100 subunit [K04469]
  103803834: LOW QUALITY PROTEIN: 1-phosphatidylinositol 4,5-bisphosphate phosphodiesterase gamma-2-like [K05859; EC 3.1.4.11]
  103800315: LOW QUALITY PROTEIN: inositol 1,4,5-trisphosphate receptor type 1-like [K04958]
  103805612: inositol 1,4,5-trisphosphate receptor type 2 [K04959]
  103804766: LOW QUALITY PROTEIN: inositol 1,4,5-trisphosphate receptor type 3-like [K04960]
  103799168: LOW QUALITY PROTEIN: calmodulin-A-like [K02183]
  103803500: calmodulin [K02183]
  CALML4 (103804201): calmodulin-like protein 4 [K02183]
  CALM2 (103807630): calmodulin [K02183]
  103797355: serine/threonine-protein phosphatase 2B catalytic subunit gamma isoform [K04348; EC 3.1.3.16]
  PPP3CB (103802447): serine/threonine-protein phosphatase 2B catalytic subunit beta isoform isoform X1 [K04348; EC 3.1.3.16]
  103802795: serine/threonine-protein phosphatase 2B catalytic subunit alpha isoform-like [K04348; EC 3.1.3.16]
  PPP3R1 (103797134): calcineurin subunit [K06268]
  103809612: nuclear factor of activated T-cells, cytoplasmic 1-like [K04446]
  NFATC1 (103812220): nuclear factor of activated T-cells, cytoplasmic 1 [K04446]
  NFATC2 (103801041): nuclear factor of activated T-cells, cytoplasmic 2 [K17332]
  NFATC3 (103797936): nuclear factor of activated T-cells, cytoplasmic 3 [K17333]
  IL10 (103804662): interleukin-10 [K05443]
  PTGS2 (103807814): prostaglandin G/H synthase 2 [K11987; EC 1.14.99.1]
  PRKCD (103807716): protein kinase [K06068; EC 2.7.11.13]
